Pyrimidine metabolism in Brettanomyces bruxellensis
Subsystem of ecModel (Yeast-Species-GEMs, ec_Dekkera_bruxellensis_GEM), a genome-scale metabolic model of Brettanomyces bruxellensis. It holds 80 reactions and 26 genes.

- ATP [cytoplasm] + H2O [cytoplasm] => ADP [cytoplasm] + H+ [extracellular] + phosphate [cytoplasm]. ATPase, cytosolic (EC 3.6.1.5, 3.6.3.6), encoded by A0A3F2YA73_DEKBR.
- 2 ATP + bicarbonate + H2O + L-glutamine => 2 ADP + carbamoyl phosphate + 2 H+ + L-glutamate + phosphate in the cytoplasm. carbamoyl-phosphate synthase (glutamine-hydrolysing) (EC 2.1.3.2, 6.3.5.5), encoded by (A0A3F2Y751_DEKBR and A0A3F2Y4V0_DEKBR) or (A0A3F2Y0Z6_DEKBR and A0A3F2Y4V0_DEKBR).
- carbamoyl phosphate + L-aspartate => H+ + N-carbamoyl-L-aspartate + phosphate in the cytoplasm. aspartate carbamoyltransferase (EC 2.1.3.2, 6.3.5.5), encoded by A0A3F2Y751_DEKBR or A0A3F2Y0Z6_DEKBR.
- H+ + N-carbamoyl-L-aspartate => (S)-dihydroorotate + H2O in the cytoplasm. dihydroorotase (reversible) (EC 3.5.2.3), encoded by A0A3F2Y6R2_DEKBR.
- (S)-dihydroorotate + H2O => H+ + N-carbamoyl-L-aspartate in the cytoplasm. dihydroorotase (EC 3.5.2.3), encoded by A0A3F2Y6R2_DEKBR.
- cytosine + H+ + H2O => ammonium + uracil in the cytoplasm. cytosine deaminase (EC 3.5.4.1), encoded by A0A3F2Y1H4_DEKBR.
- ADP + H2O => AMP + H+ + phosphate in the cytoplasm. nucleoside diphosphatase (EC 3.6.1.5), encoded by A0A3F2YA73_DEKBR.
- GDP + H2O => GMP + H+ + phosphate in the cytoplasm. nucleoside diphosphatase (EC 3.6.1.5), encoded by A0A3F2YA73_DEKBR.
- H2O + UDP => H+ + phosphate + UMP in the cytoplasm. nucleoside diphosphatase (EC 3.6.1.5), encoded by A0A3F2YA73_DEKBR.
- ATP + UMP + 1.2801e-06 prot_A0A3F2Y4M2 => ADP + UDP in the cytoplasm. UMP kinase (No1), encoded by A0A3F2Y4M2_DEKBR.
- GTP + H2O => GDP + H+ + phosphate in the cytoplasm. nucleoside triphosphatase (EC 3.6.1.5), encoded by A0A3F2Y509_DEKBR or VPS1 [A0A3F2XZP0_DEKBR] or A0A3F2Y8W1_DEKBR or A0A3F2YA73_DEKBR.
- H2O + uridine => D-ribose + uracil in the cytoplasm. uridine hydrolase (EC 3.2.2.3), encoded by A0A3F2YAB8_DEKBR.
- cytidine + GTP + 8.6806e-05 prot_A0A3F2XZL3 => CMP + GDP + H+ in the cytoplasm. cytidine kinase (GTP) (No1), encoded by A0A3F2XZL3_DEKBR.
- ATP + GDP + 1.3323e-07 prot_A0A3F2Y6K5 => ADP + GTP in the cytoplasm. nucleoside diphosphate kinase (No1), encoded by A0A3F2Y6K5_DEKBR.
- ATP + UDP + 1.3323e-07 prot_A0A3F2Y6K5 => ADP + UTP in the cytoplasm. nucleoside-diphosphate kinase (ATP:UDP) (No1), encoded by A0A3F2Y6K5_DEKBR.
- H2O + UTP => H+ + phosphate + UDP in the cytoplasm. nucleoside triphosphatase (EC 3.6.1.5), encoded by A0A3F2YA73_DEKBR.
- ATP + H2O + L-glutamine + UTP + 1.9841e-05 prot_A0A3F2Y280 => ADP + CTP + 2 H+ + L-glutamate + phosphate in the cytoplasm. CTP synthase (glutamine) (No1), encoded by URA7 [A0A3F2Y280_DEKBR].
- CTP + H2O => CDP + H+ + phosphate in the cytoplasm. nucleoside triphosphatase (EC 3.6.1.5), encoded by A0A3F2YA73_DEKBR.
- CDP + H2O => CMP + H+ + phosphate in the cytoplasm. nucleoside diphosphatase (EC 3.6.1.5), encoded by A0A3F2YA73_DEKBR.
- ATP + CDP + 1.3323e-07 prot_A0A3F2Y6K5 => ADP + CTP in the cytoplasm. nucleoside diphosphate kinase (No1), encoded by A0A3F2Y6K5_DEKBR.
- CDP + TRX1 => pmet_r_0976 in the cytoplasm. ribonucleotide reductase (arm), encoded by A0A3F2XX08_DEKBR or A0A3F2Y6Q5_DEKBR or A0A3F2Y8T2_DEKBR.
- 2.1533e-05 prot_A0A3F2XX08 + pmet_r_0976 => dCDP + H2O + TRX1 disulphide in the cytoplasm. ribonucleotide reductase (No1), encoded by A0A3F2XX08_DEKBR.
- ATP + dCDP + 1.3323e-07 prot_A0A3F2Y6K5 => ADP + dCTP in the cytoplasm. nucleoside diphosphate kinase (No1), encoded by A0A3F2Y6K5_DEKBR.
- dCTP + H+ + H2O => ammonium + dUTP in the cytoplasm. dCTP deaminase (EC 3.5.4.12), encoded by A0A3F2XZV3_DEKBR.
- dUTP + H2O + 2.8935e-10 prot_A0A3F2Y9Q9 => diphosphate + dUMP + H+ in the cytoplasm. dUTP diphosphatase (No1), encoded by A0A3F2Y9Q9_DEKBR.
- 5,10-methylenetetrahydrofolate + dUMP => dihydrofolic acid + dTMP in the cytoplasm. thymidylate synthase (EC 2.1.1.45), encoded by A0A3F2Y4I9_DEKBR.
- ATP + dTMP => ADP + dTDP in the cytoplasm. dTMP kinase (EC 2.7.4.9), encoded by A0A3F2Y7Z2_DEKBR.
- ATP + dTDP + 1.3323e-07 prot_A0A3F2Y6K5 => ADP + dTTP in the cytoplasm. nucleoside diphosphate kinase (No1), encoded by A0A3F2Y6K5_DEKBR.
- ammonium + dUMP => dCMP + H+ + H2O in the cytoplasm. dCMP deaminase (reversible) (EC 3.5.4.12), encoded by A0A3F2XZV3_DEKBR.
- dCMP + H+ + H2O => ammonium + dUMP in the cytoplasm. dCMP deaminase (EC 3.5.4.12), encoded by A0A3F2XZV3_DEKBR.
- ATP + dUMP + 4.7893e-05 prot_A0A3F2Y4M2 => ADP + dUDP in the cytoplasm. uridylate kinase (dUMP) (No1), encoded by A0A3F2Y4M2_DEKBR.
- ATP + dUDP + 1.3323e-07 prot_A0A3F2Y6K5 => ADP + dUTP in the cytoplasm. nucleoside diphosphate kinase (No1), encoded by A0A3F2Y6K5_DEKBR.
- ADP + dUTP + 1.3323e-07 prot_A0A3F2Y6K5 => ATP + dUDP in the cytoplasm. nucleoside diphosphate kinase (reversible) (No1), encoded by A0A3F2Y6K5_DEKBR.
- 2.1533e-05 prot_A0A3F2Y6Q5 + pmet_r_0976 => dCDP + H2O + TRX1 disulphide in the cytoplasm. ribonucleotide reductase (No2), encoded by A0A3F2Y6Q5_DEKBR.
- 2.1533e-05 prot_A0A3F2Y8T2 + pmet_r_0976 => dCDP + H2O + TRX1 disulphide in the cytoplasm. ribonucleotide reductase (No3), encoded by A0A3F2Y8T2_DEKBR.
- ammonium + ATP + UTP + 1.9841e-05 prot_A0A3F2Y280 => ADP + CTP + 2 H+ + phosphate in the cytoplasm. CTP synthase (NH3) (No1), encoded by URA7 [A0A3F2Y280_DEKBR].
- nicotinamide ribose + phosphate + 2.4452e-06 prot_A0A3F2Y5B6 + 2.4452e-06 prot_A0A3F2XZW0 + 2.4452e-06 prot_A0A3F2YAB8 => alpha-D-ribose 1-phosphate(2-) + H+ + nicotinamide in the cytoplasm. purine-nucleoside phosphorylase (No1), encoded by A0A3F2YAB8_DEKBR and A0A3F2Y5B6_DEKBR and A0A3F2XZW0_DEKBR.
- alpha-D-ribose 1-phosphate(2-) + guanine + 1.7581e-06 prot_A0A3F2XZW0 => guanosine + phosphate in the cytoplasm. guanosine phosphorylase (reversible) (No1), encoded by A0A3F2XZW0_DEKBR.
- guanosine + phosphate + 3.171e-07 prot_A0A3F2XZW0 => alpha-D-ribose 1-phosphate(2-) + guanine in the cytoplasm. guanosine phosphorylase (No1), encoded by A0A3F2XZW0_DEKBR.
- alpha-D-ribose 1-phosphate(2-) + hypoxanthine + 2.1872e-06 prot_A0A3F2XZW0 => inosine + phosphate in the cytoplasm. inosine phosphorylase (reversible) (No1), encoded by A0A3F2XZW0_DEKBR.
- inosine + phosphate + 9.9206e-09 prot_A0A3F2XZW0 => alpha-D-ribose 1-phosphate(2-) + hypoxanthine in the cytoplasm. inosine phosphorylase (No1), encoded by A0A3F2XZW0_DEKBR.
- ADP + TRX1 => pmet_r_0974 in the cytoplasm. ribonucleotide reductase (arm), encoded by A0A3F2XX08_DEKBR or A0A3F2Y6Q5_DEKBR or A0A3F2Y8T2_DEKBR.
- pmet_r_0974 + 2.1533e-05 prot_A0A3F2XX08 => dADP + H2O + TRX1 disulphide in the cytoplasm. ribonucleotide reductase (No1), encoded by A0A3F2XX08_DEKBR.
- ATP + dADP + 1.3323e-07 prot_A0A3F2Y6K5 => ADP + dATP in the cytoplasm. nucleoside diphosphate kinase (No1), encoded by A0A3F2Y6K5_DEKBR.
- pmet_r_0974 + 2.1533e-05 prot_A0A3F2Y6Q5 => dADP + H2O + TRX1 disulphide in the cytoplasm. ribonucleotide reductase (No2), encoded by A0A3F2Y6Q5_DEKBR.
- pmet_r_0974 + 2.1533e-05 prot_A0A3F2Y8T2 => dADP + H2O + TRX1 disulphide in the cytoplasm. ribonucleotide reductase (No3), encoded by A0A3F2Y8T2_DEKBR.
- ADP + TRX1 => pmet_r_0975 in the nucleus. ribonucleotide reductase (arm), encoded by A0A3F2XX08_DEKBR or A0A3F2Y6Q5_DEKBR or A0A3F2Y8T2_DEKBR.
- 2.1533e-05 prot_A0A3F2XX08 [cytoplasm] + pmet_r_0975 [nucleus] => dADP [nucleus] + H2O [nucleus] + TRX1 disulphide [nucleus]. ribonucleotide reductase (No1), encoded by A0A3F2XX08_DEKBR.
- 2.1533e-05 prot_A0A3F2Y6Q5 [cytoplasm] + pmet_r_0975 [nucleus] => dADP [nucleus] + H2O [nucleus] + TRX1 disulphide [nucleus]. ribonucleotide reductase (No2), encoded by A0A3F2Y6Q5_DEKBR.
- 2.1533e-05 prot_A0A3F2Y8T2 [cytoplasm] + pmet_r_0975 [nucleus] => dADP [nucleus] + H2O [nucleus] + TRX1 disulphide [nucleus]. ribonucleotide reductase (No3), encoded by A0A3F2Y8T2_DEKBR.
- CDP + TRX1 => pmet_r_0977 in the nucleus. ribonucleotide reductase (arm), encoded by A0A3F2XX08_DEKBR or A0A3F2Y6Q5_DEKBR or A0A3F2Y8T2_DEKBR.
- 2.1533e-05 prot_A0A3F2XX08 [cytoplasm] + pmet_r_0977 [nucleus] => dCDP [nucleus] + H2O [nucleus] + TRX1 disulphide [nucleus]. ribonucleotide reductase (No1), encoded by A0A3F2XX08_DEKBR.
- 2.1533e-05 prot_A0A3F2Y6Q5 [cytoplasm] + pmet_r_0977 [nucleus] => dCDP [nucleus] + H2O [nucleus] + TRX1 disulphide [nucleus]. ribonucleotide reductase (No2), encoded by A0A3F2Y6Q5_DEKBR.
- 2.1533e-05 prot_A0A3F2Y8T2 [cytoplasm] + pmet_r_0977 [nucleus] => dCDP [nucleus] + H2O [nucleus] + TRX1 disulphide [nucleus]. ribonucleotide reductase (No3), encoded by A0A3F2Y8T2_DEKBR.
- GDP + TRX1 => pmet_r_0978 in the cytoplasm. ribonucleotide reductase (arm), encoded by A0A3F2XX08_DEKBR or A0A3F2Y6Q5_DEKBR or A0A3F2Y8T2_DEKBR.
- 2.1533e-05 prot_A0A3F2XX08 + pmet_r_0978 => dGDP + H2O + TRX1 disulphide in the cytoplasm. ribonucleotide reductase (No1), encoded by A0A3F2XX08_DEKBR.
- ATP + dGDP + 1.3323e-07 prot_A0A3F2Y6K5 => ADP + dGTP in the cytoplasm. nucleoside diphosphate kinase (No1), encoded by A0A3F2Y6K5_DEKBR.
- 2.1533e-05 prot_A0A3F2Y6Q5 + pmet_r_0978 => dGDP + H2O + TRX1 disulphide in the cytoplasm. ribonucleotide reductase (No2), encoded by A0A3F2Y6Q5_DEKBR.
- 2.1533e-05 prot_A0A3F2Y8T2 + pmet_r_0978 => dGDP + H2O + TRX1 disulphide in the cytoplasm. ribonucleotide reductase (No3), encoded by A0A3F2Y8T2_DEKBR.
- GDP + TRX1 => pmet_r_0979 in the nucleus. ribonucleotide reductase (arm), encoded by A0A3F2XX08_DEKBR or A0A3F2Y6Q5_DEKBR or A0A3F2Y8T2_DEKBR.
- 2.1533e-05 prot_A0A3F2XX08 [cytoplasm] + pmet_r_0979 [nucleus] => dGDP [nucleus] + H2O [nucleus] + TRX1 disulphide [nucleus]. ribonucleotide reductase (No1), encoded by A0A3F2XX08_DEKBR.
- 2.1533e-05 prot_A0A3F2Y6Q5 [cytoplasm] + pmet_r_0979 [nucleus] => dGDP [nucleus] + H2O [nucleus] + TRX1 disulphide [nucleus]. ribonucleotide reductase (No2), encoded by A0A3F2Y6Q5_DEKBR.
- 2.1533e-05 prot_A0A3F2Y8T2 [cytoplasm] + pmet_r_0979 [nucleus] => dGDP [nucleus] + H2O [nucleus] + TRX1 disulphide [nucleus]. ribonucleotide reductase (No3), encoded by A0A3F2Y8T2_DEKBR.
- ATP [nucleus] + UMP [nucleus] + 1.2801e-06 prot_A0A3F2Y4M2 [cytoplasm] => ADP [nucleus] + UDP [nucleus]. UMP kinase (No1), encoded by A0A3F2Y4M2_DEKBR.
- ATP + uridine + 8.6806e-05 prot_A0A3F2XZL3 => ADP + H+ + UMP in the cytoplasm. uridine kinase (ATP:uridine) (No1), encoded by A0A3F2XZL3_DEKBR.
- GTP + uridine + 8.6806e-05 prot_A0A3F2XZL3 => GDP + H+ + UMP in the cytoplasm. uridine kinase (GTP:uridine) (No1), encoded by A0A3F2XZL3_DEKBR.
- ATP [nucleus] + dUMP [nucleus] + 4.7893e-05 prot_A0A3F2Y4M2 [cytoplasm] => ADP [nucleus] + dUDP [nucleus]. uridylate kinase (dUMP) (No1), encoded by A0A3F2Y4M2_DEKBR.
- L-allothreonine + NADP(+) => H+ + L-2-amino-3-oxobutanoate + NADPH in the cytoplasm. L-allo-threonine dehydrogenase (EC 1.1.1.381), encoded by A0A3F2XYV7_DEKBR.
- H+ + L-2-amino-3-oxobutanoate + NADPH => L-allothreonine + NADP(+) in the cytoplasm. L-allo-threonine dehydrogenase (reversible) (EC 1.1.1.381), encoded by A0A3F2XYV7_DEKBR.
- L-serine + NADP(+) => H+ + L-alpha-formylglycine + NADPH in the cytoplasm. L-serine dehydrogenase (EC 1.1.1.381), encoded by A0A3F2XYV7_DEKBR.
- H2O + IDP => H+ + IMP + phosphate in the cytoplasm. nucleoside diphosphatase (EC 3.6.1.5), encoded by A0A3F2YA73_DEKBR.
- H2O + ITP => H+ + IDP + phosphate in the cytoplasm. nucleoside triphosphatase (EC 3.6.1.5), encoded by A0A3F2YA73_DEKBR.
- ATP + IDP + 1.3323e-07 prot_A0A3F2Y6K5 => ADP + ITP in the cytoplasm. nucleoside diphosphate kinase (No1), encoded by A0A3F2Y6K5_DEKBR.
- diphosphate + orotidine 5'-(dihydrogen phosphate) => orotate + PRPP in the cytoplasm. orotate phosphoribosyltransferase (EC 2.4.2.10), encoded by A0A3F2Y0B7_DEKBR.
- orotate + PRPP => diphosphate + orotidine 5'-(dihydrogen phosphate) in the cytoplasm. orotate phosphoribosyltransferase (reversible) (EC 2.4.2.10), encoded by A0A3F2Y0B7_DEKBR.
- H+ + orotidine 5'-(dihydrogen phosphate) + 4.8733e-07 prot_A4IEX0 => CO2 + UMP in the cytoplasm. orotidine-5'-phosphate decarboxylase (No1), encoded by A4IEX0_DEKBR.
- ATP + dIDP + 1.3323e-07 prot_A0A3F2Y6K5 => ADP + dITP in the cytoplasm. nucleoside diphosphate kinase (No1), encoded by A0A3F2Y6K5_DEKBR.
- ADP + dITP + 1.3323e-07 prot_A0A3F2Y6K5 => ATP + dIDP in the cytoplasm. nucleoside diphosphate kinase (reversible) (No1), encoded by A0A3F2Y6K5_DEKBR.
- guanosine [mitochondrion] + phosphate [mitochondrion] + 3.171e-07 prot_A0A3F2XZW0 [cytoplasm] => alpha-D-ribose 1-phosphate(2-) [mitochondrion] + guanine [mitochondrion]. guanosine phosphorylase (No1), encoded by A0A3F2XZW0_DEKBR.
- alpha-D-ribose 1-phosphate(2-) [mitochondrion] + guanine [mitochondrion] + 1.7581e-06 prot_A0A3F2XZW0 [cytoplasm] => guanosine [mitochondrion] + phosphate [mitochondrion]. guanosine phosphorylase (reversible) (No1), encoded by A0A3F2XZW0_DEKBR.